EMBL GEMs Maribacter arcticus DSM 23546: Murein Biosynthesis
Organism: Maribacter arcticus DSM 23546
13 reactions and 7 genes.
The model file names no subsystems; reactions are grouped by the subsystem or pathway that their identifiers have in BiGG, VMH, KEGG or MetaCyc, so a group may be only a fragment of its pathway.

reaction | equation | compartment | EC | gene rule | PMID
Murein D,D-carboxypeptidase (murein5p3p) (periplasm) | H2O + Two linked disacharide pentapeptide and tripeptide murein units (uncrosslinked, middle of chain) -> D-Alanine + Two linked disacharide tetrapeptide and tripeptide murein units (uncrosslinked, middle of chain) | periplasm | 3.4.16.4 | WP_079512916.1 | -
Murein L,D-carboxypeptidase (murein4p3p) (periplasm) | H2O + Two linked disacharide tetrapeptide and tripeptide murein units (uncrosslinked, middle of chain) -> D-Alanine + Two linked disacharide tripeptide murein units (uncrosslinked, middle of chain) | periplasm | 3.4.17.13 | - | -
Murein polymerizing transglycosylase | 2 Undecaprenyl-diphospho-N-acetylmuramoyl-(N-acetylglucosamine)-L-ala-D-glu-meso-2,6-diaminopimeloyl-D-ala-D-ala [cytosol] -> 2 H+ [cytosol] + 2 Undecaprenyl diphosphate [cytosol] + Two linked disacharide pentapeptide murein units (uncrosslinked, middle of chain) [periplasm] | several | - | WP_079511489.1 or WP_079512346.1 or WP_079513266.1 or (WP_079512106.1 and WP_079512541.1) | -
Murein crosslinking transpeptidase 1A:(A2pm->D-ala) (periplasm) | Two linked disacharide pentapeptide murein units (uncrosslinked, middle of chain) -> D-Alanine + Two disacharide linked murein units, pentapeptide crosslinked tetrapeptide (A2pm->D-ala) (middle of chain) | periplasm | - | WP_079511489.1 or WP_079512346.1 or WP_079512541.1 or WP_079514135.1 | -
Murein D,D-carboxypeptidase (murein5px4p) (periplasm) | H2O + Two disacharide linked murein units, pentapeptide crosslinked tetrapeptide (A2pm->D-ala) (middle of chain) -> D-Alanine + Two disacharide linked murein units, tetrapeptide corsslinked tetrapeptide (A2pm->D-ala) (middle of chain) | periplasm | 3.4.16.4 | WP_079512916.1 | -
Murein crosslinking transpeptidase 1B:(A2pm->A2pm) (periplasm) | Two linked disacharide pentapeptide murein units (uncrosslinked, middle of chain) -> D-Alanyl-D-alanine + Two disacharide linked murein units, pentapeptide corsslinked tripeptide (A2pm->A2pm) (middle of chain) | periplasm | - | WP_079511489.1 or WP_079512346.1 or WP_079512541.1 or WP_079514135.1 | -
Murein L,D-carboxypeptidase (murein5px3p) (periplasm) | H2O + Two disacharide linked murein units, pentapeptide corsslinked tripeptide (A2pm->A2pm) (middle of chain) -> D-Alanyl-D-alanine + Two disacharide linked murein units, tripeptide crosslinked tripeptide (A2pm->A2pm) (middle of chain) | periplasm | 3.4.17.13 | - | -
Murein D,D-carboxypeptidase (murein5p5p) (periplasm) | H2O + Two linked disacharide pentapeptide murein units (uncrosslinked, middle of chain) -> D-Alanine + Two linked disacharide pentapeptide and tetrapeptide murein units (uncrosslinked, middle of chain) | periplasm | 3.4.16.4 | WP_079512916.1 | -
Murein D,D-carboxypeptidase (murein5p4p) (periplasm) | H2O + Two linked disacharide pentapeptide and tetrapeptide murein units (uncrosslinked, middle of chain) -> D-Alanine + Two linked disacharide tetrapeptide murein units (uncrosslinked, middle of chain) | periplasm | 3.4.16.4 | WP_079512916.1 | -
Murein L,D-carboxypeptidase (murein4p4p) (periplasm) | H2O + Two linked disacharide tetrapeptide murein units (uncrosslinked, middle of chain) -> D-Alanine + Two linked disacharide tetrapeptide and tripeptide murein units (uncrosslinked, middle of chain) | periplasm | 3.4.17.13 | - | -
Murein polymerizing transglycosylase 2 (three linked units) | Undecaprenyl-diphospho-N-acetylmuramoyl-(N-acetylglucosamine)-L-ala-D-glu-meso-2,6-diaminopimeloyl-D-ala-D-ala [cytosol] + Two linked disacharide pentapeptide murein units (uncrosslinked, middle of chain) [periplasm] -> H+ [cytosol] + Undecaprenyl diphosphate [cytosol] + Three linked disacharide pentapeptide murein units (uncrosslinked, middle of chain) [periplasm] | several | - | WP_079511489.1 or WP_079512346.1 or (WP_079512106.1 and WP_079512541.1) | -
Murein crosslinking transpeptidase 1A:(A2pm->D-ala) (periplasm) | Three linked disacharide pentapeptide murein units (uncrosslinked, middle of chain) -> 2 D-Alanine + Three disacharide linked murein units (pentapeptide crosslinked tetrapeptide (A2pm->D-ala) tetrapeptide corsslinked tetrapeptide (A2pm->D-ala)) (middle of chain) | periplasm | - | WP_079511489.1 or WP_079512346.1 or WP_079512541.1 or WP_079514135.1 | -
Murein D,D-carboxypeptidase (murein5px4px4p) (periplasm) | H2O + Three disacharide linked murein units (pentapeptide crosslinked tetrapeptide (A2pm->D-ala) tetrapeptide corsslinked tetrapeptide (A2pm->D-ala)) (middle of chain) -> D-Alanine + Three disacharide linked murein units (tetrapeptide crosslinked tetrapeptide (A2pm->D-ala) & tetrapeptide corsslinked tetrapeptide (A2pm->D-ala)) (middle of chain) | periplasm | 3.4.16.4 | WP_079512916.1 | -

Genes: WP_079511489.1, WP_079512346.1, WP_079512541.1, WP_079514135.1, WP_079512916.1, WP_079513266.1, WP_079512106.1